Organism: Citrus clementina
Source: MapMan bin assignment (PLAZA 5.0)

Genes assigned to this bin (7):
- LOC18054896 (sulfite exporter TauE/SafE family protein 3)
- LOC18036124 (sulfite exporter TauE/SafE family protein 3)
- LOC18051769 (sulfite exporter TauE/SafE family protein 5)
- LOC18037671 (sulfite exporter TauE/SafE family protein 3)
- LOC18039575 (sulfite exporter TauE/SafE family protein 4)
- Ciclev10010242m.g
- LOC18037099 (sulfite exporter TauE/SafE family protein 3)

MapMan bin: Solute transport > carrier-mediated transport > TOC superfamily > transport protein (TSUP)
Identifier: 24.2.6.2
Parent bin: Solute transport > carrier-mediated transport > TOC superfamily
